Organism: Rattus norvegicus (translated from human by orthology)
Evidence: text mining, prediction, high-throughput screens or automatic expansion of pathway diagrams; not curated as such by hand

Text-mined or predicted regulation:
- Chka acts on [this gene product] [REACH; PMID 20637175]
- Gem acts on [this gene product] [REACH; PMID 23648290]
- Pax3 induces transcription of [this gene product] [ExTRI; PMID 14514691]
- Transcription factors without a cited paper, each regulates transcription of [this gene product]: A0A8I5ZMQ8 [ARACNe-GTEx, PAZAR, DoRothEA confidence D]; A6K0R2 [ReMap, DoRothEA confidence D]; E2f4, Ets1, Fos, Foxa1, Tfap2c [PAZAR, DoRothEA confidence D]; Mitf [HOCOMOCO, PAZAR, DoRothEA confidence C]

Target: A6KKI1
Identifier: A6KKI1